13616 (GEMsforTrophicLevels): Vitamin E metabolism
Organism: Monodelphis domestica
51 reactions and 35 genes.

reaction | equation | compartment | EC | gene rule | PMID
HMR_6423 | alpha-tocotrienol + monodehydroascorbate <=> alpha-tocotrienoxyl radical + ascorbate | cytosol | - | - | 11160563
HMR_6426 | alpha-tocotrienol + H+ + NADPH + O2 => 13-hydroxy-alpha-tocotrienol + H2O + NADP+ | cytosol | 1.14.13.30 | LOC100013359 or CYP4F22 or LOC100013399 or LOC100011399 or LOC100013446 or LOC100013494 | 11997390, 10191290, 12368403
HMR_6428 | 13-hydroxy-alpha-tocotrienol + H+ + 2 NADPH + 2 O2 => 13-carboxy-alpha-tocotrienol + 3 H2O + 2 NADP+ | cytosol | 1.14.13.30 | LOC100013359 or CYP4F22 or LOC100013399 or LOC100011399 or LOC100013446 or LOC100013494 | 10191290, 11997390, 12368403
HMR_6427 | alpha-tocotrienol + H+ + NADPH + O2 => 13-hydroxy-alpha-tocotrienol + H2O + NADP+ | endoplasmic reticulum | 1.14.13.30 | LOC100013359 or CYP4F22 or LOC100013399 or LOC100011399 or LOC100013446 or LOC100013494 | 11997390, 10191290, 12368403
HMR_6429 | 13-hydroxy-alpha-tocotrienol + H+ + 2 NADPH + 2 O2 => 13-carboxy-alpha-tocotrienol + 3 H2O + 2 NADP+ | endoplasmic reticulum | 1.14.13.30 | LOC100013359 or CYP4F22 or LOC100013399 or LOC100011399 or LOC100013446 or LOC100013494 | 10191290, 11997390, 12368403
HMR_6432 | 13-carboxy-alpha-tocotrienol + ATP + CoA + 2 H2O + NAD+ => 11-carboxy-alpha-tocotrienol + AMP + 2 H+ + NADH + PPi + propanoyl-CoA | mitochondria | 1.1.1.35, 1.3.3.6, 2.3.1.154, 2.3.1.16, 3.1.2.2, 4.2.1.17, 5.1.99.4, 6.2.1.- | SLC27A2 or ACOX3 or ACAA2 or ACSF3 or SLC27A1 or SLC27A4 or LOC100024487 or ACOX1 or ECHS1 or HSD17B4 or ACOT8 or LOC100023136 or HADHB or HADHA or SLC27A3 or AMACR or HADH or AASDH or HSD17B10 or ACSF2 or ACAA1 or ACOT7 | -
HMR_6433 | 11-carboxy-alpha-tocotrienol + ATP + CoA + 2 H2O + NAD+ + O2 => 9-carboxy-alpha-tocotrienol + acetyl-CoA + AMP + 2 H+ + H2O2 + NADH + PPi | mitochondria | 1.1.1.35, 1.3.1.34, 1.3.3.6, 2.3.1.16, 3.1.2.2, 3.1.2.27, 4.2.1.17, 5.1.99.4, 5.3.3.8, 6.2.1.- | SLC27A2 or ACOX3 or ACAA2 or ACSF3 or SLC27A1 or SLC27A4 or LOC100024487 or DECR1 or ACOX1 or ECI2 or ECHS1 or HSD17B4 or ACOT8 or LOC100023136 or HADHB or HADHA or ECI1 or DECR2 or SLC27A3 or AMACR or HADH or AASDH or HSD17B10 or ACSF2 or ACAA1 or ACOT7 | -
HMR_6434 | 9-carboxy-alpha-tocotrienol + ATP + CoA + 2 H2O + NAD+ => 7-carboxy-alpha-tocotrienol + AMP + 2 H+ + NADH + PPi + propanoyl-CoA | mitochondria | - | - | -
HMR_6435 | 7-carboxy-alpha-tocotrienol + ATP + CoA + 2 H2O + O2 => 5-carboxy-alpha-chromanol + acetyl-CoA + AMP + H+ + H2O2 + PPi | mitochondria | 1.1.1.35, 1.3.1.34, 1.3.3.6, 2.3.1.16, 3.1.2.2, 3.1.2.27, 4.2.1.17, 5.1.99.4, 5.3.3.8, 6.2.1.- | SLC27A2 or ACOX3 or ACAA2 or ACSF3 or SLC27A1 or SLC27A4 or LOC100024487 or DECR1 or ACOX1 or ECI2 or ECHS1 or HSD17B4 or ACOT8 or LOC100023136 or HADHB or HADHA or ECI1 or DECR2 or SLC27A3 or AMACR or HADH or AASDH or HSD17B10 or ACSF2 or ACAA1 or ACOT7 | -
HMR_6436 | 5-carboxy-alpha-chromanol + ATP + CoA + 2 H2O + NAD+ + O2 => 3-carboxy-alpha-chromanol + AMP + 2 H+ + H2O2 + NADH + PPi + propanoyl-CoA | mitochondria | 1.1.1.35, 1.3.3.6, 2.3.1.154, 2.3.1.16, 3.1.2.2, 4.2.1.17, 5.1.99.4, 6.2.1.- | SLC27A2 or ACOX3 or ACAA2 or ACSF3 or SLC27A1 or SLC27A4 or LOC100024487 or ACOX1 or ECHS1 or HSD17B4 or ACOT8 or LOC100023136 or HADHB or HADHA or SLC27A3 or AMACR or HADH or AASDH or HSD17B10 or ACSF2 or ACAA1 or ACOT7 | -
HMR_6441 | gamma-tocotrienol + H+ + NADPH + O2 => 13-hydroxy-gamma-tocotrienol + H2O + NADP+ | cytosol | 1.14.13.30 | LOC100013359 or CYP4F22 or LOC100013399 or LOC100011399 or LOC100013446 or LOC100013494 | 11997390, 10191290, 12368403
HMR_6443 | 13-hydroxy-gamma-tocotrienol + H+ + 2 NADPH + 2 O2 => 13-carboxy-gamma-tocotrienol + 3 H2O + 2 NADP+ | cytosol | 1.14.13.30 | LOC100013359 or CYP4F22 or LOC100013399 or LOC100011399 or LOC100013446 or LOC100013494 | 11997390, 10191290, 12368403
HMR_6442 | gamma-tocotrienol + H+ + NADPH + O2 => 13-hydroxy-gamma-tocotrienol + H2O + NADP+ | endoplasmic reticulum | 1.14.13.30 | LOC100013359 or CYP4F22 or LOC100013399 or LOC100011399 or LOC100013446 or LOC100013494 | 11997390, 10191290, 12368403
HMR_6444 | 13-hydroxy-gamma-tocotrienol + H+ + 2 NADPH + 2 O2 => 13-carboxy-gamma-tocotrienol + 3 H2O + 2 NADP+ | endoplasmic reticulum | 1.14.13.30 | LOC100013359 or CYP4F22 or LOC100013399 or LOC100011399 or LOC100013446 or LOC100013494 | 11997390, 10191290, 12368403
HMR_6447 | 13-carboxy-gamma-tocotrienol + ATP + CoA + 2 H2O + NAD+ => 11-carboxy-gamma-tocotrienol + AMP + 2 H+ + NADH + PPi + propanoyl-CoA | mitochondria | - | - | -
HMR_6448 | 11-carboxy-gamma-tocotrienol + ATP + CoA + 2 H2O + NAD+ + O2 => 9-carboxy-gamma-tocotrienol + acetyl-CoA + AMP + 2 H+ + H2O2 + NADH + PPi | mitochondria | 1.1.1.35, 1.3.1.34, 1.3.3.6, 2.3.1.16, 3.1.2.2, 3.1.2.27, 4.2.1.17, 5.1.99.4, 5.3.3.8, 6.2.1.- | SLC27A2 or ACOX3 or ACAA2 or ACSF3 or SLC27A1 or SLC27A4 or LOC100024487 or DECR1 or ACOX1 or ECI2 or ECHS1 or HSD17B4 or ACOT8 or LOC100023136 or HADHB or HADHA or ECI1 or DECR2 or SLC27A3 or AMACR or HADH or AASDH or HSD17B10 or ACSF2 or ACAA1 or ACOT7 | -
HMR_6450 | 9-carboxy-gamma-tocotrienol + ATP + CoA + 2 H2O + NAD+ => 7-carboxy-gamma-tocotrienol + AMP + 2 H+ + NADH + PPi + propanoyl-CoA | mitochondria | 1.1.1.35, 1.3.3.6, 2.3.1.154, 2.3.1.16, 3.1.2.2, 4.2.1.17, 5.1.99.4, 6.2.1.- | SLC27A2 or ACOX3 or ACAA2 or ACSF3 or SLC27A1 or SLC27A4 or LOC100024487 or ACOX1 or ECHS1 or HSD17B4 or ACOT8 or LOC100023136 or HADHB or HADHA or SLC27A3 or AMACR or HADH or AASDH or HSD17B10 or ACSF2 or ACAA1 or ACOT7 | -
HMR_6451 | 7-carboxy-gamma-tocotrienol + ATP + CoA + 2 H2O + O2 => 5-carboxy-gamma-chromanol + acetyl-CoA + AMP + H+ + H2O2 + PPi | mitochondria | 1.1.1.35, 1.3.1.34, 1.3.3.6, 2.3.1.16, 3.1.2.2, 3.1.2.27, 4.2.1.17, 5.1.99.4, 5.3.3.8, 6.2.1.- | SLC27A2 or ACOX3 or ACAA2 or ACSF3 or SLC27A1 or SLC27A4 or LOC100024487 or DECR1 or ACOX1 or ECI2 or ECHS1 or HSD17B4 or ACOT8 or LOC100023136 or HADHB or HADHA or ECI1 or DECR2 or SLC27A3 or AMACR or HADH or AASDH or HSD17B10 or ACSF2 or ACAA1 or ACOT7 | -
HMR_6453 | 5-carboxy-gamma-chromanol + ATP + CoA + 2 H2O + NAD+ + O2 => AMP + gamma-carboxyethyl-hydroxychroman + 2 H+ + H2O2 + NADH + PPi + propanoyl-CoA | mitochondria | 1.1.1.35, 1.3.3.6, 2.3.1.154, 2.3.1.16, 3.1.2.2, 4.2.1.17, 5.1.99.4, 6.2.1.- | SLC27A2 or ACOX3 or ACAA2 or ACSF3 or SLC27A1 or SLC27A4 or LOC100024487 or ACOX1 or ECHS1 or HSD17B4 or ACOT8 or LOC100023136 or HADHB or HADHA or SLC27A3 or AMACR or HADH or AASDH or HSD17B10 or ACSF2 or ACAA1 or ACOT7 | -
HMR_6459 | 5-nitro-gamma-tocopherol <=> gamma-tocopheroxyl-radical + nitrite | cytosol | - | - | 11890747, 9789014
HMR_6456: HMR 6456 | gamma-tocopheroxyl-radical + H+ <=> gamma-tocopherol | cytosol | - | - | 9789014
HMR_6460 | 5-nitro-gamma-tocopherol + H2O <=> gamma-tocopherol + H+ + peroxynitrite | cytosol | - | - | 11890747
HMR_6464 | gamma-tocopherol + H+ + NADPH + O2 => 13-hydroxy-gamma-tocopherol + H2O + NADP+ | cytosol | 1.14.13.30 | LOC100013359 or CYP4F22 or LOC100013399 or LOC100011399 or LOC100013446 or LOC100013494 | 11997390
HMR_6466 | 13-hydroxy-gamma-tocopherol + H+ + 2 NADPH + 2 O2 => 13-carboxy-gamma-tocopherol + 3 H2O + 2 NADP+ | cytosol | 1.14.13.30 | LOC100013359 or CYP4F22 or LOC100013399 or LOC100011399 or LOC100013446 or LOC100013494 | 11997390
HMR_6457 | 8alpha-hydroxy-gamma-tocopherone <=> gamma-tocopheroxyl-radical + hydroxide | cytosol | - | - | 10385606, 9789014, 11722951
RE3636C: RE3636 | gamma-tocopheroxyl-radical + H2O <=> 8alpha-hydroxy-gamma-tocopherone + H+ | cytosol | 1.3.3.6 | - | 10385606, 11722951, 9789014
HMR_6458 | 8alpha-hydroxy-gamma-tocopherone <=> gamma-tocopheryl-quinone | cytosol | - | - | 9789014, 11722951
HMR_6461 | nitrosoperoxycarbonate => CO2 + peroxynitrite | cytosol | - | - | 9425126
HMR_6465 | gamma-tocopherol + H+ + NADPH + O2 => 13-hydroxy-gamma-tocopherol + H2O + NADP+ | endoplasmic reticulum | 1.14.13.30 | LOC100013359 or CYP4F22 or LOC100013399 or LOC100011399 or LOC100013446 or LOC100013494 | 11997390
HMR_6467 | 13-hydroxy-gamma-tocopherol + H+ + 2 NADPH + 2 O2 => 13-carboxy-gamma-tocopherol + 3 H2O + 2 NADP+ | endoplasmic reticulum | 1.14.13.30 | LOC100013359 or CYP4F22 or LOC100013399 or LOC100011399 or LOC100013446 or LOC100013494 | 11997390
HMR_6470 | 13-carboxy-gamma-tocopherol + ATP + CoA + 2 H2O + NAD+ + O2 => 11-carboxy-gamma-chromanol + AMP + 2 H+ + H2O2 + NADH + PPi + propanoyl-CoA | mitochondria | - | - | -
HMR_6471 | 11-carboxy-gamma-chromanol + ATP + CoA + 2 H2O + NAD+ + O2 => 9-carboxy-gamma-chromanol + acetyl-CoA + AMP + 2 H+ + H2O2 + NADH + PPi | mitochondria | 1.1.1.35, 1.3.3.6, 2.3.1.154, 2.3.1.16, 3.1.2.2, 4.2.1.17, 5.1.99.4, 6.2.1.- | SLC27A2 or ACOX3 or ACAA2 or ACSF3 or SLC27A1 or SLC27A4 or LOC100024487 or ACOX1 or ECHS1 or HSD17B4 or ACOT8 or LOC100023136 or HADHB or HADHA or SLC27A3 or AMACR or HADH or AASDH or HSD17B10 or ACSF2 or ACAA1 or ACOT7 | -
HMR_6472 | 9-carboxy-gamma-chromanol + ATP + CoA + 2 H2O + NAD+ + O2 => 7-carboxy-gamma-chromanol + AMP + 2 H+ + H2O2 + NADH + PPi + propanoyl-CoA | mitochondria | 1.1.1.35, 1.3.3.6, 2.3.1.154, 2.3.1.16, 3.1.2.2, 4.2.1.17, 5.1.99.4, 6.2.1.- | SLC27A2 or ACOX3 or ACAA2 or ACSF3 or SLC27A1 or SLC27A4 or LOC100024487 or ACOX1 or ECHS1 or HSD17B4 or ACOT8 or LOC100023136 or HADHB or HADHA or SLC27A3 or AMACR or HADH or AASDH or HSD17B10 or ACSF2 or ACAA1 or ACOT7 | -
HMR_6473 | 7-carboxy-gamma-chromanol + ATP + CoA + 2 H2O + NAD+ + O2 => 5-carboxy-gamma-chromanol + acetyl-CoA + AMP + 2 H+ + H2O2 + NADH + PPi | mitochondria | 1.1.1.35, 1.3.3.6, 2.3.1.154, 2.3.1.16, 3.1.2.2, 4.2.1.17, 5.1.99.4, 6.2.1.- | SLC27A2 or ACOX3 or ACAA2 or ACSF3 or SLC27A1 or SLC27A4 or LOC100024487 or ACOX1 or ECHS1 or HSD17B4 or ACOT8 or LOC100023136 or HADHB or HADHA or SLC27A3 or AMACR or HADH or AASDH or HSD17B10 or ACSF2 or ACAA1 or ACOT7 | -
HMR_6476 | alpha-tocopherol + H+ + NADPH + O2 => 13-hydroxy-alpha-tocopherol + H2O + NADP+ | cytosol | 1.14.13.30 | LOC100013359 or CYP4F22 or LOC100013399 or LOC100011399 or LOC100013446 or LOC100013494 | 11997390
HMR_6478 | 13-hydroxy-alpha-tocopherol + H+ + 2 NADPH + 2 O2 => 13-carboxy-alpha-tocopherol + 3 H2O + 2 NADP+ | cytosol | 1.14.13.30 | LOC100013359 or CYP4F22 or LOC100013399 or LOC100011399 or LOC100013446 or LOC100013494 | 11997390
HMR_6500: HMR 6500 | alpha-tocopheryl hydroquinone [cytosol] + ubiquinone [mitochondria] <=> alpha-tocopheryl quinone [cytosol] + ubiquinol [mitochondria] | several | - | - | 9223282
HMR_6501 | 8alpha-hydroxytocopherone <=> alpha-tocopheryl quinone | cytosol | - | - | 10385606
RE2327C: RE2327 | alpha-tocopheryl hydroquinone + ubiquinone <=> alpha-tocopheryl quinone + ubiquinol | cytosol | 1.14.99.10 | - | 9223282
HMR_6477 | alpha-tocopherol + H+ + NADPH + O2 => 13-hydroxy-alpha-tocopherol + H2O + NADP+ | endoplasmic reticulum | 1.14.13.30 | LOC100013359 or CYP4F22 or LOC100013399 or LOC100011399 or LOC100013446 or LOC100013494 | 11997390
HMR_6479 | 13-hydroxy-alpha-tocopherol + H+ + 2 NADPH + 2 O2 => 13-carboxy-alpha-tocopherol + 3 H2O + 2 NADP+ | endoplasmic reticulum | 1.14.13.30 | LOC100013359 or CYP4F22 or LOC100013399 or LOC100011399 or LOC100013446 or LOC100013494 | 11997390
HMR_6482 | 13-carboxy-alpha-tocopherol + ATP + CoA + 2 H2O + NAD+ + O2 => 11-carboxy-alpha-chromanol + AMP + 2 H+ + H2O2 + NADH + PPi + propanoyl-CoA | mitochondria | - | - | -
HMR_6484 | 11-carboxy-alpha-chromanol + ATP + CoA + 2 H2O + NAD+ + O2 => 9-carboxy-alpha-chromanol + acetyl-CoA + AMP + 2 H+ + H2O2 + NADH + PPi | mitochondria | 1.1.1.35, 1.3.3.6, 2.3.1.154, 2.3.1.16, 3.1.2.2, 4.2.1.17, 5.1.99.4, 6.2.1.- | SLC27A2 or ACOX3 or ACAA2 or ACSF3 or SLC27A1 or SLC27A4 or LOC100024487 or ACOX1 or ECHS1 or HSD17B4 or ACOT8 or LOC100023136 or HADHB or HADHA or SLC27A3 or AMACR or HADH or AASDH or HSD17B10 or ACSF2 or ACAA1 or ACOT7 | -
HMR_6486 | 9-carboxy-alpha-chromanol + ATP + CoA + 2 H2O + NAD+ + O2 => 7-carboxy-alpha-chromanol + AMP + 2 H+ + H2O2 + NADH + PPi + propanoyl-CoA | mitochondria | 1.1.1.35, 1.3.3.6, 2.3.1.154, 2.3.1.16, 3.1.2.2, 4.2.1.17, 5.1.99.4, 6.2.1.- | SLC27A2 or ACOX3 or ACAA2 or ACSF3 or SLC27A1 or SLC27A4 or LOC100024487 or ACOX1 or ECHS1 or HSD17B4 or ACOT8 or LOC100023136 or HADHB or HADHA or SLC27A3 or AMACR or HADH or AASDH or HSD17B10 or ACSF2 or ACAA1 or ACOT7 | -
HMR_6488 | 7-carboxy-alpha-chromanol + ATP + CoA + 2 H2O + NAD+ + O2 => 5-carboxy-alpha-chromanol + acetyl-CoA + AMP + 2 H+ + H2O2 + NADH + PPi | mitochondria | - | - | -
RE2375C: RE2375 | H2O + 7,8-Epoxy-8Alpha-Hydroperoxytocopherone <=> H2O2 + 5,6-Epoxy-Alpha-Tocopheryl Quinone | cytosol | 1.14.14.1 | - | 10385606
RE2377C: RE2377 | H2O + 4Alpha,5-Epoxy-8Alpha-Hydroperoxytocopherone <=> H2O2 + 2,3-Epoxy-Alpha-Tocopheryl Quinone | cytosol | - | - | 10385606
HMR_6490 | gamma-carboxyethyl-hydroxychroman + UDP-glucuronate => gamma-CEHC-glucuronide + UDP | cytosol | 2.4.1.17 | LOC100025642 | 10191290
HMR_6492 | gamma-CEHC-glucuronide + H2O <=> gamma-carboxyethyl-hydroxychroman + glucuronate + H+ | cytosol | 3.2.1.31 | GUSB or KL | 10191290
HMR_6495 | 3-carboxy-alpha-chromanol + UDP-glucuronate => alpha-CEHC-glucuronide + UDP | cytosol | 2.4.1.17 | LOC100025642 | 10191290
HMR_6496 | alpha-CEHC-glucuronide + H2O => 3-carboxy-alpha-chromanol + glucuronate + H+ | cytosol | 3.2.1.31 | GUSB or KL | 10191290, 11818531, 11087858, 10690708